L-methionine biosynthesis via de novo pathway in Physcomitrium patens

Class: Amino-acid biosynthesis. Proteins placed by automatic annotation (unreviewed entries).

Sub-pathway: L-homoserine from L-aspartate
Step 1 of 3: aspartate kinase (EC 2.7.2.4). Genes: LOC112274148 (A0A7I4C6Z6)
  L-aspartate + ATP = 4-phospho-L-aspartate + ADP [RHEA:23776]
Step 1 of 3: aspartate kinase (EC 2.7.2.4); homoserine dehydrogenase (EC 1.1.1.3). Genes: LOC112277098 (A0A2K1IDY5), LOC112277534 (A0A2K1IDZ6), LOC112293631 (A0A2K1J7R1)
  L-aspartate + ATP = 4-phospho-L-aspartate + ADP [RHEA:23776]
  L-homoserine + NADP(+) = L-aspartate 4-semialdehyde + NADPH + H(+) [RHEA:15761]
Step 2 of 3: aspartate-semialdehyde dehydrogenase (EC 1.2.1.11). Genes: LOC112282327 (A0A7I3ZHY3)
  L-aspartate 4-semialdehyde + phosphate + NADP(+) = 4-phospho-L-aspartate + NADPH + H(+) [RHEA:24284]
Step 3 of 3: homoserine dehydrogenase (EC 1.1.1.3). Genes: LOC112277098 (A9SKH8), Pp3c5_15490 (A0A2K1KJT3)
  L-homoserine + NADP(+) = L-aspartate 4-semialdehyde + NADPH + H(+) [RHEA:15761]

Sub-pathway: L-methionine from L-homocysteine (MetE route)
Step 1 of 1: 5-methyltetrahydropteroyltriglutamate--homocysteine S-methyltransferase (EC 2.1.1.14). Genes: LOC112274142 (A9RT52), LOC112295027 (A9RWS2), LOC112277871 (A9U0A5), Pp3c3_29280 (A0A2K1KWE4)
  5-methyltetrahydropteroyltri-L-glutamate + L-homocysteine = tetrahydropteroyltri-L-glutamate + L-methionine [RHEA:21196]

Not placed at a step:
Other members. Genes: LOC112274716 (A0A2K1ILX6), LOC112274148 (A0A2K1IQ80)
